phytochelatins biosynthesis

Organism: Saccharum spontaneum
Source: WildsugarcaneCyc enzyme list, placed on PMN pathways by enzyme name (computationally predicted pathway/genome database)

Reactions in order:
1. a phytochelatin + glutathione => a phytochelatin + glycine (EC 2.3.2.15; 2.3.2.15-RXN)
   enzyme: phytochelatin synthase, encoded by SSPON.03G0020510-1A, SSPON.03G0023640-1A, SSPON.03G0023650-1A, SSPON.05G0025460-1B, SSPON.03G0020510-2B, SSPON.03G0023640-2B, SSPON.05G0025460-2C, SSPON.03G0036970-1B, SSPON.03G0020510-3C, SSPON.03G0023640-3C, SSPON.03G0036970-2C, SSPON.03G0020510-4D, SSPON.03G0023640-4D, SSPON.03G0036970-1P, SSPON.03G0036970-3D, SSPON.02G0042310-3P

Genes (16): SSPON.03G0020510-1A, SSPON.03G0023640-1A, SSPON.03G0023650-1A, SSPON.05G0025460-1B, SSPON.03G0020510-2B, SSPON.03G0023640-2B, SSPON.05G0025460-2C, SSPON.03G0036970-1B, SSPON.03G0020510-3C, SSPON.03G0023640-3C, SSPON.03G0036970-2C, SSPON.03G0020510-4D, SSPON.03G0023640-4D, SSPON.03G0036970-1P, SSPON.03G0036970-3D, SSPON.02G0042310-3P

Identifier: PWY-6745
Synonyms: biosynthesis of heavy metal-binding ligands
Pathway class: Detoxification
Evidence in the reference record: computational

Summary (from the reference record of this pathway):
Phytochelatins are oligomers of glutathione that function as metal chelators and are vital for heavy metal detoxification by organisms [PMID 19224399]. They are widely distributed among living organisms including fungi, algae, nematodes and higher plants. Phytochelatins are formed by the action of the enzyme phytochelatin synthase [PMID 21369921]. The enzyme mechanism has been studied in detail and it appears that the substrate is glutathione molecules with blocked thiol groups. Increase in the amount of heavy metals leads to glutathione being blocked, which in turn results in increased phytochelatin synthase activity in the cells [PMID 19067014, 19017114]. In higher plants the phytochelatins are transported to the vacuoles for the sequestering of metal ions away from proteins in the cytosol.
